Aromatic Compound degradation in Hymenobacter norwichensis DSM 15439
Subsystem of EMBL GEMs Hymenobacter norwichensis DSM 15439, a genome-scale metabolic model of Hymenobacter norwichensis DSM 15439. It holds 4 reactions and 3 genes.
The model file names no subsystems; reactions are grouped by the subsystem or pathway that their identifiers have in BiGG, VMH, KEGG or MetaCyc, so a group may be only a fragment of its pathway.

1. Benzoylsuccinyl-CoA thiolase
   CoA + 4 H+ + O-Succinylbenzoyl-CoA <-> Succinyl-CoA + Benzoyl-CoA  (cytosol)

2. Succinyl:4-hydroxybenzoate CoA transferase
   4-Hydroxybenzoate + Succinyl-CoA <-> Succinate + 4 hydroxybenoyl CoA  (cytosol)

3. 4-hydroxybenzoylCoA reducatse
   6 H+ + 4 hydroxybenoyl CoA + Ferredoxin (reduced form 4:2) -> H2O + Benzoyl-CoA + Ferredoxin (oxidized form 4:2)  (cytosol)
   Genes: WP_022823462.1 and WP_022823724.1 and WP_022824606.1

4. P-cresol methylhydroxylase / 4-hydroxybenzyl alcohol dehydrogenase(membrane bound, enzyme)
   Menaquinone 8 [cytosol] + 4-Hydroxy-benzyl alcohol [periplasm] -> Menaquinol 8 [cytosol] + 4-Hydroxybenzaldehyde [periplasm]

Genes: WP_022823462.1, WP_022823724.1, WP_022824606.1